MapMan bin: RNA biosynthesis > transcriptional regulation > transcriptional co-activator (P15)
Species: Salvia bowleyana
Database: MapMan bin assignment (PLAZA 5.0)
Identifier: 15.5.53
Parent bin: RNA biosynthesis > transcriptional regulation

Genes assigned to this bin (2):
- SalBow1G7974
- SalBow7G2453
